Glycolate biosynthesis in Shewanella insulae

Class: Organic acid metabolism. Proteins placed by automatic annotation (unreviewed entries).

Sub-pathway: glycolate from 2-phosphoglycolate
Step 1 of 1: phosphoglycolate phosphatase (EC 3.1.3.18). Genes: GNT65_18680 (A0A6L7I2A1)
  2-phosphoglycolate + H2O = glycolate + phosphate [RHEA:14369]
